Gluconeogenesis in Bisbaumannia pacifica

Class: Carbohydrate biosynthesis. Proteins placed by automatic annotation (unreviewed entries).

Member: pyruvate, water dikinase (EC 2.7.9.2). Genes: HPA02_03890 (A0A510X3Y2)
  pyruvate + ATP + H2O = phosphoenolpyruvate + AMP + phosphate + 2 H(+) [RHEA:11364]
Member: glucose-6-phosphate isomerase (EC 5.3.1.9). Genes: pgi (HPA02_14520, A0A510X6Y5), pgi (HPA02_22130, A0A510XGB9)
  alpha-D-glucose 6-phosphate = beta-D-fructose 6-phosphate [RHEA:11816]
Member: triose-phosphate isomerase (EC 5.3.1.1). Genes: tpiA (HPA02_07890, A0A510X506)
  D-glyceraldehyde 3-phosphate = dihydroxyacetone phosphate [RHEA:18585]
Member: phosphoenolpyruvate carboxykinase (ATP) (EC 4.1.1.49). Genes: pckA (HPA02_33770, A0A510XCB7)
  oxaloacetate + ATP = phosphoenolpyruvate + ADP + CO2 [RHEA:18617]
